A KEGG organism pathway
Organism: Kluyveromyces lactis (Eukaryotes > Fungi > Ascomycetes > Saccharomycetes)
Projected from a reference pathway through KEGG orthologs, so not all of it need apply to this organism.

Reactions
  Selenate => Adenylyl selenate. ATP + Selenate <=> Diphosphate + Adenylyl selenate (R04929, EC 2.7.7.4). Catalysed by sulfate adenylyltransferase: KLLA0_E09835g.
  Se-Methyl-L-selenocysteine => Methaneselenol. Se-Methyl-L-selenocysteine + H2O <=> Pyruvate + Ammonia + Methaneselenol (R09366, EC 4.4.1.1). Catalysed by cystathionine gamma-lyase: KLLA0_F07909g.
  L-Selenocysteine => L-Selenocystathionine. O-Phosphorylhomoserine + L-Selenocysteine <=> L-Selenocystathionine + Orthophosphate (R04944, EC 2.5.1.48). Catalysed by cystathionine gamma-synthase: KLLA0_B04378g.
  L-Selenocystathionine => Selenohomocysteine. L-Selenocystathionine + H2O <=> Selenohomocysteine + Ammonia + Pyruvate (R04941, EC 4.4.1.13). Catalysed by cysteine-S-conjugate beta-lyase: KLLA0_C17028g.
  Selenohomocysteine => L-Selenomethionine. Selenohomocysteine + 5-Methyltetrahydropteroyltri-L-glutamate <=> L-Selenomethionine + Tetrahydropteroyltri-L-glutamate (R09365, EC 2.1.1.14). Catalysed by 5-methyltetrahydropteroyltriglutamate--homocysteine methyltransferase: KLLA0_E20065g.
  L-Selenomethionine => Methaneselenol. L-Selenomethionine + H2O <=> Methaneselenol + Ammonia + 2-Oxobutanoate (R04770, EC 4.4.1.1). Catalysed by cystathionine gamma-lyase: KLLA0_F07909g.
  L-Selenomethionine => Selenomethionyl-tRNA(Met). ATP + L-Selenomethionine + tRNA(Met) <=> AMP + Diphosphate + Selenomethionyl-tRNA(Met) (R04773, EC 6.1.1.10). Catalysed by methionyl-tRNA synthetase: KLLA0_A09647g, KLLA0_F14971g.
  L-Selenocysteine => L-Selenocystathionine. O-Succinyl-L-homoserine + L-Selenocysteine <=> L-Selenocystathionine + Succinate (R04946, EC 2.5.1.48). Catalysed by cystathionine gamma-synthase: KLLA0_B04378g.
  Selenite => Hydrogen selenide. Hydrogen selenide + 3 NADP+ + 3 H2O <=> Selenite + 3 NADPH + 5 H+ (R03596, EC 1.8.1.9). Catalysed by thioredoxin reductase (NADPH): KLLA0_E21605g.
  Methylselenic acid => Methaneselenol. 2 NADPH + 2 H+ + Methylselenic acid <=> 2 NADP+ + 2 H2O + Methaneselenol (R09372, EC 1.8.1.9). Catalysed by thioredoxin reductase (NADPH): KLLA0_E21605g.

The pathway described above: Selenocompound metabolism - Kluyveromyces lactis
KEGG pathway kla00450
Class: Metabolism > Metabolism of other amino acids
